Malonyl-CoA biosynthesis in Nitrospirillum amazonense

Class: Lipid metabolism. Proteins placed by automatic annotation (unreviewed entries).

Sub-pathway: malonyl-CoA from acetyl-CoA
Step 1 of 1: biotin carboxylase (EC 6.3.4.14). Genes: FBZ88_109224 (A0A560GFS1), FBZ90_10143 (A0A560HI83)
  N(6)-biotinyl-L-lysyl-[protein] + hydrogencarbonate + ATP = N(6)-carboxybiotinyl-L-lysyl-[protein] + ADP + phosphate + H(+) [RHEA:13501]
Step 1 of 1: acetyl-CoA carboxytransferase (EC 2.1.3.15). Genes: accA (FBZ88_11365, A0A560FQK4), accD (FBZ90_11697, A0A560GTJ0), accA (FBZ90_107210, A0A560H6A3), accD (FBZ88_12137, A0A560H781)
  N(6)-carboxybiotinyl-L-lysyl-[protein] + acetyl-CoA = N(6)-biotinyl-L-lysyl-[protein] + malonyl-CoA [RHEA:54728]
